Organism: Parasedimentitalea marina. Proteins placed by automatic annotation (unreviewed entries).

Sub-pathway: glycine from L-serine
Step 1 of 1: glycine hydroxymethyltransferase (EC 2.1.2.1). Genes: glyA (EBB79_13365, A0A3T0N3Z1)
  (6R)-5,10-methylene-5,6,7,8-tetrahydrofolate + glycine + H2O = (6S)-5,6,7,8-tetrahydrofolate + L-serine [RHEA:15481]

Pathway: glycine biosynthesis (amino-acid biosynthesis) in Parasedimentitalea marina.
